Ciclev10001165m.g targets
Citrus clementina, PlantRegMap

Method: promoter scan with the factor's binding motif, no further support

Genes with the motif in their promoter (525):
Ciclev10000096m.g, Ciclev10000129m.g, Ciclev10000146m.g, Ciclev10000176m.g, Ciclev10000355m.g, Ciclev10000379m.g, Ciclev10000591m.g, Ciclev10000614m.g, Ciclev10000682m.g, Ciclev10000720m.g, Ciclev10000741m.g, Ciclev10000748m.g, Ciclev10000804m.g, Ciclev10000807m.g, Ciclev10001045m.g, Ciclev10001213m.g, Ciclev10001340m.g, Ciclev10001427m.g, Ciclev10001437m.g, Ciclev10001458m.g, Ciclev10001525m.g, Ciclev10001555m.g, Ciclev10001639m.g, Ciclev10001687m.g, Ciclev10001733m.g,
Ciclev10001736m.g, Ciclev10001844m.g, Ciclev10001857m.g, Ciclev10002041m.g, Ciclev10002059m.g, Ciclev10002186m.g, Ciclev10002223m.g, Ciclev10002292m.g, Ciclev10002365m.g, Ciclev10002467m.g, Ciclev10002540m.g, Ciclev10002598m.g, Ciclev10002675m.g, Ciclev10002815m.g, Ciclev10002881m.g, Ciclev10002907m.g, Ciclev10003023m.g, Ciclev10003189m.g, Ciclev10003288m.g, Ciclev10003308m.g, Ciclev10003335m.g, Ciclev10003421m.g, Ciclev10003475m.g, Ciclev10003535m.g, Ciclev10003559m.g,
Ciclev10003577m.g, Ciclev10003639m.g, Ciclev10003648m.g, Ciclev10003657m.g, Ciclev10003734m.g, Ciclev10003755m.g, Ciclev10003779m.g, Ciclev10003791m.g, Ciclev10003894m.g, Ciclev10003951m.g, Ciclev10004026m.g, Ciclev10004037m.g, Ciclev10004073m.g, Ciclev10004133m.g, Ciclev10004140m.g, Ciclev10004177m.g, Ciclev10004497m.g, Ciclev10004509m.g, Ciclev10004525m.g, Ciclev10004527m.g, Ciclev10004667m.g, Ciclev10004722m.g, Ciclev10004767m.g, Ciclev10004803m.g, Ciclev10004817m.g,
Ciclev10004866m.g, Ciclev10004882m.g, Ciclev10004929m.g, Ciclev10004988m.g, Ciclev10005075m.g, Ciclev10005116m.g, Ciclev10005123m.g, Ciclev10005288m.g, Ciclev10005374m.g, Ciclev10005375m.g, Ciclev10005439m.g, Ciclev10005451m.g, Ciclev10005510m.g, Ciclev10005625m.g, Ciclev10005668m.g, Ciclev10005700m.g, Ciclev10005912m.g, Ciclev10006126m.g, Ciclev10006313m.g, Ciclev10006405m.g, Ciclev10006492m.g, Ciclev10006503m.g, Ciclev10006517m.g, Ciclev10006530m.g, Ciclev10006537m.g,
Ciclev10006615m.g, Ciclev10006621m.g, Ciclev10006647m.g, Ciclev10006648m.g, Ciclev10006708m.g, Ciclev10006734m.g, Ciclev10006793m.g, Ciclev10006858m.g, Ciclev10006900m.g, Ciclev10006919m.g, Ciclev10006940m.g, Ciclev10006951m.g, Ciclev10006972m.g, Ciclev10007010m.g, Ciclev10007104m.g, Ciclev10007133m.g, Ciclev10007134m.g, Ciclev10007201m.g, Ciclev10007207m.g, Ciclev10007252m.g, Ciclev10007402m.g, Ciclev10007531m.g, Ciclev10007571m.g, Ciclev10007600m.g, Ciclev10007650m.g,
Ciclev10007657m.g, Ciclev10007687m.g, Ciclev10007711m.g, Ciclev10007883m.g, Ciclev10007933m.g, Ciclev10008222m.g, Ciclev10008628m.g, Ciclev10008661m.g, Ciclev10008735m.g, Ciclev10008771m.g, Ciclev10008817m.g, Ciclev10008844m.g, Ciclev10008870m.g, Ciclev10009039m.g, Ciclev10009195m.g, Ciclev10009201m.g, Ciclev10009241m.g, Ciclev10009355m.g, Ciclev10009431m.g, Ciclev10009432m.g, Ciclev10009453m.g, Ciclev10009515m.g, Ciclev10009862m.g, Ciclev10009867m.g, Ciclev10010006m.g,
Ciclev10010049m.g, Ciclev10010093m.g, Ciclev10010134m.g, Ciclev10010194m.g, Ciclev10010206m.g, Ciclev10010222m.g, Ciclev10010366m.g, Ciclev10010385m.g, Ciclev10010506m.g, Ciclev10010536m.g, Ciclev10010622m.g, Ciclev10010695m.g, Ciclev10010698m.g, Ciclev10010701m.g, Ciclev10010711m.g, Ciclev10010725m.g, Ciclev10010732m.g, Ciclev10010793m.g, Ciclev10010814m.g, Ciclev10010891m.g, Ciclev10010910m.g, Ciclev10010996m.g, Ciclev10011041m.g, Ciclev10011187m.g, Ciclev10011199m.g,
Ciclev10011266m.g, Ciclev10011305m.g, Ciclev10011405m.g, Ciclev10011421m.g, Ciclev10011555m.g, Ciclev10011626m.g, Ciclev10011650m.g, Ciclev10011669m.g, Ciclev10011673m.g, Ciclev10011753m.g, Ciclev10011779m.g, Ciclev10011998m.g, Ciclev10012263m.g, Ciclev10012290m.g, Ciclev10012320m.g, Ciclev10012466m.g, Ciclev10012472m.g, Ciclev10012656m.g, Ciclev10012680m.g, Ciclev10012716m.g, Ciclev10012717m.g, Ciclev10012730m.g, Ciclev10012868m.g, Ciclev10013062m.g, Ciclev10013119m.g,
Ciclev10013298m.g, Ciclev10013320m.g, Ciclev10013372m.g, Ciclev10013406m.g, Ciclev10013417m.g, Ciclev10013422m.g, Ciclev10013529m.g, Ciclev10013589m.g, Ciclev10013598m.g, Ciclev10013617m.g, Ciclev10013622m.g, Ciclev10013659m.g, Ciclev10013938m.g, Ciclev10013939m.g, Ciclev10013941m.g, Ciclev10014011m.g, Ciclev10014028m.g, Ciclev10014161m.g, Ciclev10014230m.g, Ciclev10014255m.g, Ciclev10014314m.g, Ciclev10014380m.g, Ciclev10014382m.g, Ciclev10014533m.g, Ciclev10014563m.g,
Ciclev10014584m.g, Ciclev10014609m.g, Ciclev10014881m.g, Ciclev10014995m.g, Ciclev10014998m.g, Ciclev10015063m.g, Ciclev10015313m.g, Ciclev10015333m.g, Ciclev10015513m.g, Ciclev10015520m.g, Ciclev10015670m.g, Ciclev10015916m.g, Ciclev10016061m.g, Ciclev10016095m.g, Ciclev10016098m.g, Ciclev10016178m.g, Ciclev10016468m.g, Ciclev10016492m.g, Ciclev10016785m.g, Ciclev10016825m.g, Ciclev10017132m.g, Ciclev10017208m.g, Ciclev10017241m.g, Ciclev10017293m.g, Ciclev10017360m.g,
Ciclev10017412m.g, Ciclev10017413m.g, Ciclev10017436m.g, Ciclev10017484m.g, Ciclev10017583m.g, Ciclev10017750m.g, Ciclev10017796m.g, Ciclev10017808m.g, Ciclev10017835m.g, Ciclev10017838m.g, Ciclev10017964m.g, Ciclev10018049m.g, Ciclev10018107m.g, Ciclev10018117m.g, Ciclev10018181m.g, Ciclev10018230m.g, Ciclev10018289m.g, Ciclev10018326m.g, Ciclev10018353m.g, Ciclev10018364m.g, Ciclev10018473m.g, Ciclev10018495m.g, Ciclev10018604m.g, Ciclev10018658m.g, Ciclev10018682m.g,
Ciclev10018739m.g, Ciclev10018817m.g, Ciclev10018899m.g, Ciclev10018901m.g, Ciclev10018902m.g, Ciclev10018906m.g, Ciclev10018948m.g, Ciclev10019009m.g, Ciclev10019115m.g, Ciclev10019120m.g, Ciclev10019217m.g, Ciclev10019282m.g, Ciclev10019348m.g, Ciclev10019782m.g, Ciclev10019875m.g, Ciclev10019922m.g, Ciclev10019925m.g, Ciclev10020050m.g, Ciclev10020110m.g, Ciclev10020303m.g, Ciclev10020342m.g, Ciclev10020549m.g, Ciclev10020705m.g, Ciclev10020718m.g, Ciclev10020924m.g,
Ciclev10021099m.g, Ciclev10021137m.g, Ciclev10021173m.g, Ciclev10021190m.g, Ciclev10021209m.g, Ciclev10021439m.g, Ciclev10021493m.g, Ciclev10021526m.g, Ciclev10021530m.g, Ciclev10021673m.g, Ciclev10021850m.g, Ciclev10021877m.g, Ciclev10021913m.g, Ciclev10021961m.g, Ciclev10022181m.g, Ciclev10022224m.g, Ciclev10022303m.g, Ciclev10022530m.g, Ciclev10022547m.g, Ciclev10022606m.g, Ciclev10022679m.g, Ciclev10022741m.g, Ciclev10022845m.g, Ciclev10022920m.g, Ciclev10023023m.g,
Ciclev10023081m.g, Ciclev10023121m.g, Ciclev10023285m.g, Ciclev10023299m.g, Ciclev10023405m.g, Ciclev10023478m.g, Ciclev10023521m.g, Ciclev10023541m.g, Ciclev10023611m.g, Ciclev10023622m.g, Ciclev10023626m.g, Ciclev10023668m.g, Ciclev10023714m.g, Ciclev10023725m.g, Ciclev10023747m.g, Ciclev10023794m.g, Ciclev10023817m.g, Ciclev10023863m.g, Ciclev10023902m.g, Ciclev10023947m.g, Ciclev10023998m.g, Ciclev10024053m.g, Ciclev10024055m.g, Ciclev10024065m.g, Ciclev10024185m.g,
Ciclev10024199m.g, Ciclev10024245m.g, Ciclev10024312m.g, Ciclev10024478m.g, Ciclev10024573m.g, Ciclev10024595m.g, Ciclev10024603m.g, Ciclev10024608m.g, Ciclev10024655m.g, Ciclev10024658m.g, Ciclev10024728m.g, Ciclev10024817m.g, Ciclev10024822m.g, Ciclev10024899m.g, Ciclev10024977m.g, Ciclev10025052m.g, Ciclev10025071m.g, Ciclev10025236m.g, Ciclev10025247m.g, Ciclev10025306m.g, Ciclev10025319m.g, Ciclev10025320m.g, Ciclev10025400m.g, Ciclev10025639m.g, Ciclev10025865m.g,
Ciclev10025931m.g, Ciclev10025933m.g, Ciclev10025956m.g, Ciclev10026062m.g, Ciclev10026201m.g, Ciclev10026231m.g, Ciclev10026315m.g, Ciclev10026373m.g, Ciclev10026374m.g, Ciclev10026407m.g, Ciclev10026545m.g, Ciclev10026664m.g, Ciclev10026682m.g, Ciclev10026687m.g, Ciclev10026742m.g, Ciclev10026841m.g, Ciclev10026904m.g, Ciclev10026921m.g, Ciclev10026962m.g, Ciclev10027013m.g, Ciclev10027019m.g, Ciclev10027060m.g, Ciclev10027065m.g, Ciclev10027107m.g, Ciclev10027133m.g,
Ciclev10027180m.g, Ciclev10027193m.g, Ciclev10027256m.g, Ciclev10027272m.g, Ciclev10027328m.g, Ciclev10027333m.g, Ciclev10027381m.g, Ciclev10027388m.g, Ciclev10027396m.g, Ciclev10027410m.g, Ciclev10027455m.g, Ciclev10027464m.g, Ciclev10027481m.g, Ciclev10027560m.g, Ciclev10027568m.g, Ciclev10027732m.g, Ciclev10027768m.g, Ciclev10027769m.g, Ciclev10027807m.g, Ciclev10027936m.g, Ciclev10027939m.g, Ciclev10028121m.g, Ciclev10028143m.g, Ciclev10028208m.g, Ciclev10028253m.g,
Ciclev10028273m.g, Ciclev10028441m.g, Ciclev10028454m.g, Ciclev10028506m.g, Ciclev10028625m.g, Ciclev10028634m.g, Ciclev10028640m.g, Ciclev10028704m.g, Ciclev10028909m.g, Ciclev10028946m.g, Ciclev10029009m.g, Ciclev10029128m.g, Ciclev10029488m.g, Ciclev10029502m.g, Ciclev10029503m.g, Ciclev10029525m.g, Ciclev10029564m.g, Ciclev10029615m.g, Ciclev10029687m.g, Ciclev10029728m.g, Ciclev10029741m.g, Ciclev10029860m.g, Ciclev10029922m.g, Ciclev10029973m.g, Ciclev10030094m.g,
Ciclev10030095m.g, Ciclev10030119m.g, Ciclev10030150m.g, Ciclev10030231m.g, Ciclev10030261m.g, Ciclev10030284m.g, Ciclev10030286m.g, Ciclev10030289m.g, Ciclev10030356m.g, Ciclev10030359m.g, Ciclev10030375m.g, Ciclev10030463m.g, Ciclev10030471m.g, Ciclev10030475m.g, Ciclev10030476m.g, Ciclev10030529m.g, Ciclev10030727m.g, Ciclev10030794m.g, Ciclev10030824m.g, Ciclev10030866m.g, Ciclev10030868m.g, Ciclev10030946m.g, Ciclev10031053m.g, Ciclev10031068m.g, Ciclev10031092m.g,
Ciclev10031175m.g, Ciclev10031193m.g, Ciclev10031199m.g, Ciclev10031231m.g, Ciclev10031269m.g, Ciclev10031442m.g, Ciclev10031671m.g, Ciclev10031676m.g, Ciclev10031701m.g, Ciclev10031712m.g, Ciclev10031740m.g, Ciclev10031876m.g, Ciclev10031975m.g, Ciclev10032003m.g, Ciclev10032226m.g, Ciclev10032356m.g, Ciclev10032423m.g, Ciclev10032579m.g, Ciclev10032613m.g, Ciclev10032655m.g, Ciclev10032656m.g, Ciclev10032666m.g, Ciclev10032679m.g, Ciclev10032680m.g, Ciclev10032716m.g,
Ciclev10032730m.g, Ciclev10032798m.g, Ciclev10032942m.g, Ciclev10033001m.g, Ciclev10033184m.g, Ciclev10033223m.g, Ciclev10033238m.g, Ciclev10033386m.g, Ciclev10033410m.g, Ciclev10033472m.g, Ciclev10033489m.g, Ciclev10033493m.g, Ciclev10033512m.g, Ciclev10033540m.g, Ciclev10033588m.g, Ciclev10033591m.g, Ciclev10033704m.g, Ciclev10033717m.g, Ciclev10033759m.g, Ciclev10033814m.g, Ciclev10033827m.g, Ciclev10033845m.g, Ciclev10033858m.g, Ciclev10033917m.g, Ciclev10033944m.g
